A KEGG organism pathway
Organism: Bufo bufo (common toad) (Eukaryotes > Animals > Amphibians > Anura)
The steps and any description are KEGG's general ones. This genome's genes are matched to them by orthology.

## Interactions and regulation (reference wiring, genes placed by orthology)
  Key: -> activation, -| inhibition, => induced expression, =| repressed expression, --- binding, -+- dissociation, ..> indirect effect, -/- lost interaction, ... state change.
  ATM phosphorylates BRCA1
  BRCA1 --- BRIP1; BARD1; RBBP8; PALB2; ABRAXAS1
  BRCA1 is linked to BRCA2 and SEM1 (relation type not given)
  RBBP8 --- MRE11
  BRIP1 --- TOPBP1
  BRCA2 --- SEM1
  PALB2 --- BRCA2
  RAD50 --- MRE11; RBBP8
  RAD50 is linked to NBN (relation type not given)
  BABAM1 --- BABAM2; BRCC3; ABRAXAS1
  BABAM1 is linked to UIMC1 (relation type not given)

## Genes
  PNPT1 (120998854): polyribonucleotide nucleotidyltransferase 1, mitochondrial [K00962; EC 2.7.7.8]
  CDK1 (121003428): cyclin-dependent kinase 1 [K02087; EC 2.7.11.22, 2.7.11.23]
  CDK2 (120993680): cyclin-dependent kinase 2 [K02206; EC 2.7.11.22]
  MCM5 (121008452): DNA replication licensing factor MCM5 [K02209; EC 5.6.2.3]
  MCM7 (120986540): DNA replication licensing factor MCM7 [K02210; EC 5.6.2.3]
  MCM4 (121002126): DNA replication licensing factor MCM4 [K02212; EC 5.6.2.3]
  CHEK1 (121000276): serine/threonine-protein kinase Chk1 isoform X1 [K02216; EC 2.7.11.1]
  POLD1 (121002253): DNA polymerase delta catalytic subunit [K02327; EC 2.7.7.7]
  POLD2 (120986170): DNA polymerase delta subunit 2 [K02328]
  MCM2 (120979679): DNA replication licensing factor MCM2 [K02540; EC 5.6.2.3]
  MCM3 (120997210): DNA replication licensing factor MCM3 [K02541; EC 5.6.2.3]
  121002162: maternal DNA replication licensing factor mcm3 [K02541; EC 5.6.2.3]
  121001206: maternal DNA replication licensing factor mcm6 [K02542; EC 5.6.2.3]
  MCM6 (121008437): DNA replication licensing factor MCM6 [K02542; EC 5.6.2.3]
  RAD1 (120992191): cell cycle checkpoint protein RAD1 [K02830; EC 3.1.11.2]
  SSBP1 (121005693): single-stranded DNA-binding protein, mitochondrial [K03111]
  TOP3B (120988705): DNA topoisomerase 3-beta-1 [K03165; EC 5.6.2.1]
  TOP3A (121008975): DNA topoisomerase 3-alpha isoform X1 [K03165; EC 5.6.2.1]
  POLD3 (120996560): DNA polymerase delta subunit 3 [K03504]
  POLD4 (121005049): DNA polymerase delta subunit 4 [K03505]
  120986731: cellular tumor antigen p53-like [K04451]
  RAD51 (120981838): DNA repair protein RAD51 homolog 1 [K04482]
  ATM (120996370): serine-protein kinase ATM [K04728; EC 2.7.11.1]
  ATR (120997790): serine/threonine-protein kinase ATR isoform X1 [K06640; EC 2.7.11.1]
  CHEK2 (120988812): serine/threonine-protein kinase Chk2 isoform X1 [K06641; EC 2.7.11.1]
  RAD17 (120992479): cell cycle checkpoint protein RAD17 isoform X1 [K06662]
  RPA1 (120994765): replication protein A 70 kDa DNA-binding subunit [K07466]
  MLH1 (121001038): DNA mismatch repair protein Mlh1 isoform X1 [K08734]
  MSH6 (120999422): DNA mismatch repair protein Msh6 [K08737]
  BRCA2 (120993980): breast cancer type 2 susceptibility protein [K08775]
  MUS81 (120980921): crossover junction endonuclease MUS81 [K08991; EC 3.1.22.-]
  SLX4 (121008962): structure-specific endonuclease subunit SLX4 isoform X1 [K10484]
  UBE2N (120979881): ubiquitin-conjugating enzyme E2 N [K10580; EC 2.3.2.23]
  HERC2 (120995738): E3 ubiquitin-protein ligase HERC2 isoform X1 [K10595; EC 2.3.2.26]
  BRCA1 (121004624): breast cancer type 1 susceptibility protein [K10605; EC 2.3.2.27]
  RAD18 (120978831): E3 ubiquitin-protein ligase RAD18 [K10627; EC 2.3.2.27]
  120982838: E3 ubiquitin-protein ligase rnf8-A-like isoform X1 [K10667; EC 2.3.2.27]
  RNF8 (120999397): E3 ubiquitin-protein ligase RNF8 [K10667; EC 2.3.2.27]
  BARD1 (121008553): BRCA1-associated RING domain protein 1 isoform X1 [K10683]
  UBE2V2 (121001135): ubiquitin-conjugating enzyme E2 variant 2 isoform X1 [K10704]
  UBE2V1 (121005846): ubiquitin-conjugating enzyme E2 variant 1 [K10704]
  TOPBP1 (121002865): DNA topoisomerase 2-binding protein 1 isoform X1 [K10728]
  RECQL4 (120994267): ATP-dependent DNA helicase Q4 [K10730; EC 5.6.2.4]
  RPA2 (120995252): replication protein A 32 kDa subunit [K10739]
  RPA3 (121000663): replication protein A 14 kDa subunit [K10740]
  DNA2 (121003749): DNA replication ATP-dependent helicase/nuclease DNA2 [K10742; EC 5.6.2.3, 3.1.-.-]
  EXO1 (121009235): exonuclease 1 [K10746; EC 3.1.-.-]
  LIG1 (120995245): DNA ligase 1 [K10747; EC 6.5.1.1, 6.5.1.6, 6.5.1.7]
  MRE11 (120996428): double-strand break repair protein MRE11 [K10865]
  RAD50 (120977343): DNA repair protein RAD50 isoform X1 [K10866; EC 3.6.-.-]
  NBN (121001272): nibrin isoform X1 [K10867]
  RAD51C (120993434): DNA repair protein RAD51 homolog 3 isoform X1 [K10870]
  RAD51D (120995466): DNA repair protein RAD51 homolog 4 [K10871]
  RAD52 (121004326): DNA repair protein RAD52 homolog isoform X1 [K10873]
  RAD54L (120979877): LOW QUALITY PROTEIN: DNA repair and recombination protein RAD54-like [K10875; EC 5.6.2.-]
  RAD54B (121001102): DNA repair and recombination protein RAD54B isoform X1 [K10877; EC 5.6.2.-]
  XRCC2 (121002687): DNA repair protein XRCC2 isoform X1 [K10879]
  XRCC3 (120981389): DNA repair protein XRCC3 [K10880]
  SEM1 (121000657): 26S proteasome complex subunit SEM1 [K10881]
  EME1 (121003816): crossover junction endonuclease EME1 [K10882; EC 3.1.22.-]
  FANCM (120981711): Fanconi anemia group M protein isoform X1 [K10896]
  PALB2 (121007383): partner and localizer of BRCA2 [K10897]
  WRN (120989649): Werner syndrome ATP-dependent helicase [K10900; EC 5.6.2.4]
  BLM (120986056): Bloom syndrome protein [K10901; EC 5.6.2.4]
  RECQL5 (121005943): ATP-dependent DNA helicase Q5 [K10902; EC 5.6.2.4]
  HUS1 (121001972): checkpoint protein HUS1 isoform X1 [K10903]
  ATRIP (120978803): ATR-interacting protein isoform X1 [K10905]
  RMI1 (120989119): recQ-mediated genome instability protein 1 [K10990]
  RAD9A (121003073): cell cycle checkpoint control protein RAD9A [K10994; EC 3.1.11.2]
  RTEL1 (121006145): regulator of telomere elongation helicase 1 isoform X1 [K11136; EC 5.6.2.3]
  120979612: histone H2A type 2-B [K11251]
  120982666: histone H2A type 1-like [K11251]
  120982667: histone H2A type 1-like [K11251]
  120982669: histone H2A type 1-like [K11251]
  120982670: histone H2A type 1-like [K11251]
  120982671: histone H2A type 1-like [K11251]
  120982672: histone H2A type 1-like [K11251]
  120982673: histone H2A type 1-like [K11251]
  120982674: histone H2A type 1-like [K11251]
  120982675: histone H2A type 1-like [K11251]
  120982676: histone H2A type 1-like [K11251]
  120982677: histone H2A type 1-like [K11251]
  120982678: histone H2A type 1-like [K11251]
  120982680: histone H2A type 1-like [K11251]
  120982681: histone H2A type 1-like [K11251]
  120982703: histone H2A type 1-like [K11251]
  120982716: histone H2A type 1-like [K11251]
  120982807: histone H2A type 1-like [K11251]
  120982808: histone H2A type 1-like [K11251]
  120982810: histone H2A type 1-like [K11251]
  120982811: histone H2A type 1-like [K11251]
  120982812: histone H2A type 1-like [K11251]
  120982826: histone H2A type 1-like [K11251]
  120982830: histone H2A type 1-like [K11251]
  120982860: histone H2A type 1-like [K11251]
  120982869: histone H2A type 1-like [K11251]
  120982988: histone H2A type 1-like [K11251]
  120982989: histone H2A type 1-like [K11251]
  120982993: histone H2A type 1-like [K11251]
  120984152: histone H2A type 1-like [K11251]
  120984661: histone H2A type 1-like [K11251]
  120986141: histone H2A.V [K11251]
  120986741: histone H2A type 1 [K11251]
  120987289: histone H2A type 1-like [K11251]
  120987294: histone H2A type 1-like [K11251]
  120989850: histone H2A.Z-like [K11251]
  120990690: histone H2A type 1-like [K11251]
  120990714: histone H2A-beta, sperm-like [K11251]
  120991120: histone H2A type 1-like [K11251]
  120991282: histone H2A type 1-like [K11251]
  120991867: histone H2A type 1-like [K11251]
  120991922: histone H2A type 1-like [K11251]
  120991923: histone H2A type 1 [K11251]
  120991924: histone H2A type 1-like [K11251]
  120992001: histone H2A type 1-like [K11251]
  120992002: histone H2A type 1-like [K11251]
  120992003: histone H2A type 1-like [K11251]
  120992004: histone H2A type 1-like [K11251]
  120993229: histone H2A, sperm-like [K11251]
  120993230: histone H2A, sperm-like [K11251]
  120994249: histone H2A type 1-like [K11251]
  120994252: histone H2A type 1-like [K11251]
  120994254: histone H2A type 1 [K11251]
  120994276: histone H2A type 1-like [K11251]
  120994277: histone H2A type 1-like [K11251]
  120994278: histone H2A type 1-like [K11251]
  120997514: histone H2A type 1-like [K11251]
  120997576: histone H2A type 1-like [K11251]
  120997584: histone H2A type 1-like [K11251]
  120997589: histone H2A type 1-like [K11251]
  120999403: histone H2A type 1-like [K11251]
  120999409: histone H2A type 1-like [K11251]
  120999844: histone H2A type 1-like [K11251]
  120999874: histone H2A type 1-like [K11251]
  120999875: histone H2A type 1-like [K11251]
  120999876: histone H2A type 1-like [K11251]
  120999877: histone H2A type 1-like [K11251]
  121000986: histone H2A type 1-like [K11251]
  121000987: histone H2A type 1-like [K11251]
  121001559: histone H2A type 1-like [K11251]
  121003861: histone H2A type 1-like [K11251]
  121003944: core histone macro-H2A.2 [K11251]
  121004315: histone H2A type 1-like [K11251]
  121004880: histone H2A type 1-like [K11251]
  121004886: histone H2A type 1-like [K11251]
  121005833: histone H2A type 1-like [K11251]
  121009253: core histone macro-H2A.1 [K11251]
  PDS5A (120990259): sister chromatid cohesion protein PDS5 homolog A isoform X1 [K11267]
  PDS5B (120996301): sister chromatid cohesion protein PDS5 homolog B [K11267]
  120982649: histone H1A-like [K11275]
  120982650: histone H1A-like [K11275]
  120982652: histone H1A-like [K11275]
  120982653: histone H1A-like [K11275]
  120982654: histone H1A-like [K11275]
  120982655: histone H1B-like [K11275]
  120982715: histone H1A-like [K11275]
  120982806: histone H1A-like isoform X1 [K11275]
  120982854: histone H1B-like [K11275]
  120982857: histone H1C-like isoform X1 [K11275]
  120982867: histone H1B-like [K11275]
  120984664: histone H1B-like [K11275]
  120991997: histone H1B-like [K11275]
  120994255: histone H1C-like [K11275]
  120999405: histone H1A-like [K11275]
  121003969: histone H1A-like [K11275]
  BRCC3 (120977535): lys-63-specific deubiquitinase BRCC36 [K11864; EC 3.4.19.-]
  BABAM2 (120999366): BRISC and BRCA1-A complex member 2 [K12173]
  121007546: structure-specific endonuclease subunit slx1-like [K15078; EC 3.6.1.-]
  PIF1 (120979210): LOW QUALITY PROTEIN: ATP-dependent DNA helicase PIF1 [K15255; EC 5.6.2.3]
  GEN1 (120999927): flap endonuclease GEN homolog 1 [K15338; EC 3.1.-.-]
  BRIP1 (120995453): Fanconi anemia group J protein isoform X1 [K15362; EC 5.6.2.3]
  RMI2 (121008555): recQ-mediated genome instability protein 2 [K15365]
  PIAS4 (120989539): E3 SUMO-protein ligase PIAS4 [K16065; EC 2.3.2.27]
  RBBP8 (121001036): DNA endonuclease RBBP8 isoform X1 [K20773; EC 3.1.-.-]
  ABRAXAS1 (120989717): BRCA1-A complex subunit Abraxas 1 isoform X1 [K20774]
  UIMC1 (120978495): BRCA1-A complex subunit RAP80 isoform X1 [K20775]
  BABAM1 (120989402): BRISC and BRCA1-A complex member 1 [K20776]
  RNF168 (120997618): E3 ubiquitin-protein ligase RNF168 [K20779; EC 2.3.2.31]
  MDC1 (120977743): mediator of DNA damage checkpoint protein 1 isoform X1 [K20780]
  TP53BP1 (120985882): tumor suppressor p53-binding protein 1 [K20915]
  NSMCE2 (121000911): E3 SUMO-protein ligase NSE2 isoform X1 [K22756; EC 2.3.2.-]
  FIGNL1 (121001823): fidgetin-like protein 1 isoform X1 [K22766; EC 5.6.2.-]
  SMC5 (120989166): structural maintenance of chromosomes protein 5 isoform X1 [K22803]
  SMC6 (120997324): structural maintenance of chromosomes protein 6 [K22804]
  SPIDR (121001084): DNA repair-scaffolding protein isoform X1 [K22806]
  NSMCE1 (121008875): non-structural maintenance of chromosomes element 1 homolog [K22817; EC 2.3.2.27]
  121009161: non-structural maintenance of chromosomes element 3 homolog [K22823]
  NSMCE4A (121005349): non-structural maintenance of chromosomes element 4 homolog A isoform X1 [K22825]
  ZSWIM7 (120994649): zinc finger SWIM domain-containing protein 7 [K25770]
  SWSAP1 (120986444): ATPase SWSAP1 [K25771]
  SLF1 (120992522): SMC5-SMC6 complex localization factor protein 1 [K26126]
  SLF2 (121003859): SMC5-SMC6 complex localization factor protein 2 isoform X1 [K26127]

The pathway described above: Homologous recombination - Bufo bufo (common toad)
KEGG pathway bbuf03440
Class: Genetic Information Processing > Replication and repair
